Alternate Carbon Metabolism in Herbiconiux ginsengi CGMCC 4 3491
Subsystem of EMBL GEMs Herbiconiux ginsengi CGMCC 4 3491, a genome-scale metabolic model of Herbiconiux ginsengi CGMCC 4 3491. It holds 105 reactions and 113 genes.
The model file names no subsystems; reactions are grouped by the subsystem or pathway that their identifiers have in BiGG, VMH, KEGG or MetaCyc, so a group may be only a fragment of its pathway.

reaction | equation | compartment | EC | gene rule | PMID
12PPDt: S-Propane-1,2-diol facilitated transport | (S)-Propane-1,2-diol [extracellular space] <-> (S)-Propane-1,2-diol [cytosol] | several | - | WP_092556635.1 | -
LCARS: Lacaldehyde reductase (S-propane-1,2-diol forming) | H+ + L-Lactaldehyde + NADH <-> (S)-Propane-1,2-diol + NAD+ | cytosol | 1.1.1.77 | WP_092549713.1 or WP_092553346.1 or WP_092558062.1 | -
2HH24DDH1: 2hh24dd hydratase | H2O + 2-Hydroxyhepta-2-4-dienedioate -> 2,4-Dihydroxyhept-2-enedioate | cytosol | - | WP_092557119.1 | -
DHEDAA: 2,4-dihydroxyhept-2-ene-1,7-dioic acid aldolase | 2,4-Dihydroxyhept-2-enedioate -> Pyruvate + Succinic semialdehyde | cytosol | 4.1.2.52 | WP_092557217.1 | -
DDPGALA: 2-dehydro-3-deoxy-6-phosphogalactonate aldolase | 2-Dehydro-3-deoxy-D-galactonate 6-phosphate <-> Glyceraldehyde 3-phosphate + Pyruvate | cytosol | 4.1.2.55 | - | -
TGBPA: Tagatose-bisphosphate aldolase | D-Tagatose 1,6-biphosphate <-> Dihydroxyacetone phosphate + Glyceraldehyde 3-phosphate | cytosol | 4.1.2.40 | WP_092554774.1 | -
G3PD2: Glycerol-3-phosphate dehydrogenase (NADP) | Glycerol 3-phosphate + NADP+ <-> Dihydroxyacetone phosphate + H+ + NADPH | cytosol | 1.1.1.94 | WP_092556181.1 | -
RMPA: Rhamnulose-1-phosphate aldolase | L-Rhamnulose 1-phosphate <-> Dihydroxyacetone phosphate + L-Lactaldehyde | cytosol | 4.1.2.19 | - | -
LCADi: Lactaldehyde dehydrogenase | H2O + L-Lactaldehyde + NAD+ -> 2 H+ + L-Lactate + NADH | cytosol | 1.2.1.22 | WP_092548260.1 or WP_092553380.1 or WP_092556727.1 | -
MCITL2: Methylisocitrate lyase | Methylisocitrate <-> Pyruvate + Succinate | cytosol | 4.1.3.30 | WP_092549390.1 | -
3HPPPNH: 3-(3-hydroxy-phenyl)propionate hydroxylase | 3-(3-hydroxy-phenyl)propionate + H+ + NADH + O2 -> 3-(2,3-Dihydroxyphenyl)propanoate + H2O + NAD+ | cytosol | 1.14.13.127 | WP_092558202.1 | -
HPPPNDO: 2,3-dihydroxypheylpropionate 1,2-dioxygenase | 3-(2,3-Dihydroxyphenyl)propanoate + O2 -> H+ + 2-Hydroxy-6-oxonona-2,4-diene-1,9-dioate | cytosol | 1.13.11.16 | - | -
HKNDDH: 2-hydroxy-6-ketonona-2,4-dienedioic acid hydrolase | H2O + 2-Hydroxy-6-oxonona-2,4-diene-1,9-dioate -> H+ + 2-Oxopent-4-enoate + Succinate | cytosol | 3.7.1.14 | WP_092555674.1 or WP_092557275.1 | -
OP4ENH: 2-oxopent-4-enoate hydratase | H2O + 2-Oxopent-4-enoate -> 4-Hydroxy-2-oxopentanoate | cytosol | 4.2.1.80 | WP_092550913.1 or WP_092557119.1 | -
HOPNTAL: 4-hydroxy-2-oxopentanoate aldolase | 4-Hydroxy-2-oxopentanoate -> Acetaldehyde + Pyruvate | cytosol | 4.1.3.39 | WP_092552123.1 | -
ALDD2x: Aldehyde dehydrogenase (acetaldehyde, NAD) | Acetaldehyde + H2O + NAD+ -> Acetate + 2 H+ + NADH | cytosol | 1.2.1.5 | WP_092548260.1 or WP_092553346.1 or WP_092553376.1 or WP_092553380.1 or WP_092556652.1 | -
ALDD2y: Aldehyde dehydrogenase (acetaldehyde, NADP) | Acetaldehyde + H2O + NADP+ -> Acetate + 2 H+ + NADPH | cytosol | 1.2.1.5 | WP_092548260.1 | -
ACM6PH: N-acetylmuramate 6-phosphate hydrolase | N-acetylmuramate 6-phosphate + H2O -> N-Acetyl-D-glucosamine 6-phosphate + D-Lactate | cytosol | 4.2.1.126 | WP_092551741.1 | -
AGDC: N-acetylglucosamine-6-phosphate deacetylase | N-Acetyl-D-glucosamine 6-phosphate + H2O -> Acetate + D-Glucosamine 6-phosphate | cytosol | 3.5.1.25 | WP_092547806.1 | -
G6PDA: Glucosamine-6-phosphate deaminase | D-Glucosamine 6-phosphate + H2O -> D-Fructose 6-phosphate + Ammonium | cytosol | 3.5.99.6 | WP_092547771.1 or WP_092547786.1 | -
F6PP: D-fructose 6-phosphate phosphatase | D-Fructose 6-phosphate + H2O -> D-Fructose + Phosphate | cytosol | - | WP_092551975.1 | -
HEX7: Hexokinase (D-fructose:ATP) | ATP + D-Fructose -> ADP + D-Fructose 6-phosphate + H+ | cytosol | 2.7.1.4 | WP_092547788.1 or WP_092550095.1 or WP_092554986.1 or WP_092558556.1 | -
M1PD: Mannitol-1-phosphate 5-dehydrogenase | D-Mannitol 1-phosphate + NAD+ <-> D-Fructose 6-phosphate + H+ + NADH | cytosol | 1.1.1.17 | WP_092551762.1 | -
MAN6PI: Mannose-6-phosphate isomerase | D-Mannose 6-phosphate <-> D-Fructose 6-phosphate | cytosol | 5.3.1.8 | WP_092554582.1 or WP_092556575.1 | -
XYLI2: Xylose isomerase | D-Glucose <-> D-Fructose | cytosol | 5.3.1.5 | WP_092550968.1 | -
ADNUC: Adenosine hydrolase | Adenosine + H2O -> Adenine + D-Ribose | cytosol | 3.2.2.8 | WP_092550477.1 | -
RBK: Ribokinase | ATP + D-Ribose -> ADP + H+ + Alpha-D-Ribose 5-phosphate | cytosol | 2.7.1.15 | WP_092556375.1 | -
R5PP: Ribose 5-phosphate phosphatase | H2O + Alpha-D-Ribose 5-phosphate -> Phosphate + D-Ribose | cytosol | - | WP_092551975.1 | -
ALCD19: Alcohol dehydrogenase (glycerol) | D-Glyceraldehyde + H+ + NADH <-> Glycerol + NAD+ | cytosol | 1.1.1.72 | WP_092556727.1 or WP_092558062.1 | -
GLYCDx: Glycerol dehydrogenase | Glycerol + NAD+ -> Dihydroxyacetone + H+ + NADH | cytosol | 1.1.1.6 | WP_092547550.1 or WP_092558307.1 | -
GLYK: Glycerol kinase | ATP + Glycerol -> ADP + Glycerol 3-phosphate + H+ | cytosol | 2.7.1.30 | WP_092555846.1 | -
G3PT: Glycerol-3-phosphatase | Glycerol 3-phosphate + H2O -> Glycerol + Phosphate | cytosol | 3.1.3.21 | WP_092551975.1 or WP_092554586.1 | -
ALCD4: Alcohol dehydrogenase (butanol) | NAD+ + Butanol <-> Butanal + H+ + NADH | cytosol | 1.1.1, 1.1.1.- | WP_092558062.1 | -
ALDD4: Aldehyde dehydrogenase (butanal, NAD) | Butanal + H2O + NAD+ -> Butyrate (n-C4:0) + 2 H+ + NADH | cytosol | - | WP_092553380.1 | -
BUTCT: Acetyl-CoA:butyrate-CoA transferase | Acetyl-CoA + Butyrate (n-C4:0) -> Acetate + Butanoyl-CoA | cytosol | 2.8.3.8 | WP_092549502.1 and WP_092557283.1 | -
FAO4: Fatty acid oxidation (Butanoyl-CoA ) | Butanoyl-CoA + FAD + H2O + NAD+ -> Acetoacetyl-CoA + FADH2 + H+ + NADH | cytosol | - | - | -
ALDD19xr: Aldehyde dehydrogenase (phenylacetaldehyde, NAD) | H2O + NAD+ + Phenylacetaldehyde <-> 2 H+ + NADH + Phenylacetic acid | cytosol | 1.2.1.5 | WP_092556652.1 | -
ALDD3y: Aldehyde dehydrogenase (propanal, NADP) | H2O + NADP+ + Propanal -> 2 H+ + NADPH + Propionate (n-C3:0) | cytosol | - | WP_092548260.1 | -
PPAKr: Propionate kinase | ADP + Propanoyl phosphate <-> ATP + Propionate (n-C3:0) | cytosol | 2.7.2.15 | WP_092557752.1 | -
ALLTAMH: Allantoate amidohydrolase | Allantoate + 2 H+ + 2 H2O -> CO2 + 2 Ammonium + (-)-Ureidoglycolate | cytosol | 3.5.3.9 | WP_092555888.1 or WP_092557147.1 | -
ARAI: L-arabinose isomerase | L-Arabinose <-> L-Ribulose | cytosol | 5.3.1.4 | WP_092555198.1 | -
RBK_L1: L-ribulokinase (L-ribulose) | ATP + L-Ribulose -> ADP + H+ + L-Ribulose 5-phosphate | cytosol | 2.7.1.16 | WP_092555200.1 | -
RBP4E: L-ribulose-phosphate 4-epimerase | L-Ribulose 5-phosphate <-> D-Xylulose 5-phosphate | cytosol | 5.1.3.4 | WP_092550910.1 or WP_092556112.1 | -
ARGDr: Arginine deiminase | L-Arginine + H2O -> L-Citrulline + Ammonium | cytosol | 3.5.3.6 | WP_092552010.1 | -
BGLA1: 6-phospho-beta-glucosidase | H2O + 6pgg c -> D-Glucose 6-phosphate + D-Glucose | cytosol | - | WP_092549782.1 | -
PGMT: Phosphoglucomutase | D-Glucose 1-phosphate <-> D-Glucose 6-phosphate | cytosol | 5.4.2.5 | WP_092549887.1 | -
TRE6PS: Alpha,alpha-trehalose-phosphate synthase (UDP-forming) | D-Glucose 6-phosphate + UDPglucose -> H+ + Alpha,alpha'-Trehalose 6-phosphate + UDP | cytosol | 2.4.1.15 | WP_092556771.1 | -
TRE6PP: Trehalose-phosphatase | H2O + Alpha,alpha'-Trehalose 6-phosphate -> Phosphate + Trehalose | cytosol | 3.1.3.12 | WP_092556773.1 or (WP_092550031.1 and WP_092556773.1) | -
MTI: Maltose trehalose isomerase | Trehalose <-> Maltose | cytosol | 5.4.99.16 | WP_092549881.1 or WP_092553066.1 | -
TREH: Alpha,alpha-trehalase | H2O + Trehalose -> 2 D-Glucose | cytosol | 3.2.1.28 | WP_092552111.1 | -
CDGUNPD: 3,5-cyclic-nucleotide phosphodiesterase | H2O + Cyclic diguanosine monophosphate -> H+ + 5-Phosphoguanylyl(3->5)guanosine | cytosol | - | WP_022897448.1 or WP_092556709.1 or WP_092557764.1 | -
CYTDH: Cytidine hydrolase | Cytidine + H2O -> Cytosine + D-Ribose | cytosol | 3.2.2.8 | WP_092550477.1 or WP_092556423.1 | -
DRBK: Deoxyribokinase | ATP + Deoxyribose -> 2-Deoxy-D-ribose 5-phosphate + ADP + H+ | cytosol | 2.7.1.15 | WP_092556375.1 | -
DRPA: Deoxyribose-phosphate aldolase | 2-Deoxy-D-ribose 5-phosphate -> Acetaldehyde + Glyceraldehyde 3-phosphate | cytosol | 4.1.2.4 | WP_092553383.1 | -
FORCT: Formyl-CoA Transferase | Formyl-CoA + Oxalate <-> Formate + Oxalyl-CoA | cytosol | 2.8.3.16 | WP_092554916.1 or WP_092557589.1 | -
FRUK: Fructose-1-phosphate kinase | ATP + D-Fructose 1-phosphate -> ADP + D-Fructose 1,6-bisphosphate + H+ | cytosol | 2.7.1.56 | WP_092554568.1 | -
GALCTLO: L-galactonate oxidoreductase | L-Galactonate + NAD+ -> H+ + NADH + D-Tagaturonate | cytosol | 1.1.1. | WP_092548118.1 | -
GUI2: Glucuronate isomerase (D-galacturonate) | D-Galacturonate <-> D-Tagaturonate | cytosol | 5.3.1.12 | WP_092551966.1 | -
GALCTND: Galactonate dehydratase | D-Galactonate -> 2-Dehydro-3-deoxy-D-galactonate + H2O | cytosol | 4.2.1.6 | WP_092549539.1 | -
DDGALK: 2-dehydro-3-deoxygalactonokinase | 2-Dehydro-3-deoxy-D-galactonate + ATP -> 2-Dehydro-3-deoxy-D-galactonate 6-phosphate + ADP + H+ | cytosol | 2.7.1.58 | - | -
GALS3: A-galactosidase (melibiose) | H2O + Melibiose -> D-Galactose + D-Glucose | cytosol | 3.2.1.22 | WP_092549532.1 or WP_092556811.1 | -
GALKr: Galactokinase | ATP + D-Galactose <-> ADP + Alpha-D-Galactose 1-phosphate + H+ | cytosol | 2.7.1.6 | WP_092557724.1 | -
GNK: Gluconokinase | ATP + D-Gluconate -> 6-Phospho-D-gluconate + ADP + H+ | cytosol | 2.7.1.12 | WP_092549378.1 or WP_092549755.1 | -
GUI1: Glucuronate isomerase (D-glucuronate) | D-Glucuronate <-> D-Fructuronate | cytosol | 5.3.1.12 | WP_092551966.1 | -
MANAO: Mannonate oxidoreductase | D-Mannonate + NAD+ <-> D-Fructuronate + H+ + NADH | cytosol | 1.1.1.57 | WP_092554588.1 | -
HPYRRx: Hydroxypyruvate reductase (NADH) | H+ + Hydroxypyruvate + NADH -> (R)-Glycerate + NAD+ | cytosol | 1.1.1.81 | WP_092549556.1 or WP_092557691.1 | -
TRSARr: Tartronate semialdehyde reductase | 2-Hydroxy-3-oxopropanoate + H+ + NADH <-> (R)-Glycerate + NAD+ | cytosol | 1.1.1.60 | WP_092557862.1 or WP_092557866.1 | -
INOSR: Ketoinositol reductase | Myo-Inositol + NADP+ <-> H+ + NADPH + 2-Inosose | cytosol | - | WP_092549667.1 | -
LACZ: B-galactosidase | H2O + Lactose -> D-Galactose + D-Glucose | cytosol | 3.2.1.23 | WP_092548128.1 or WP_092549231.1 or WP_092549292.1 or WP_092558182.1 | -
LACZpp: B-galactosidase | H2O + Lactose -> D-Galactose + D-Glucose | periplasm | 3.2.1.23 | WP_092557543.1 | -
MALDDH: Malate decarboxylating oxidoreductase (decarboxylating) | D-Malate + NAD+ -> CO2 + NADH + Pyruvate | cytosol | 1.1.1.83 | WP_092558454.1 | -
MLTG5: Maltodextrin glucosidase (maltoheptaose) | H2O + Maltoheptaose -> D-Glucose + Maltohexaose | cytosol | 3.2.1.20 | WP_092547532.1 or WP_092556811.1 | -
MLTG4: Maltodextrin glucosidase (maltohexaose) | H2O + Maltohexaose -> D-Glucose + Maltopentaose | cytosol | 3.2.1.20 | WP_092547532.1 or WP_092556811.1 | -
MLTG3: Maltodextrin glucosidase (maltopentaose) | H2O + Maltopentaose -> D-Glucose + Maltotetraose | cytosol | 3.2.1.74 | WP_092547532.1 or WP_092556811.1 | -
MLTG2: Maltodextrin glucosidase (maltotetraose) | H2O + Maltotetraose -> D-Glucose + Maltotriose | cytosol | - | WP_092547532.1 or WP_092556811.1 | -
MLTG1: Maltodextrin glucosidase (maltotriose) | H2O + Maltotriose -> D-Glucose + Maltose | cytosol | 3.2.1.20 | WP_092547532.1 or WP_092556811.1 | -
MMCD: Methylmalonyl-CoA decarboxylase | H+ + (S)-Methylmalonyl-CoA -> CO2 + Propanoyl-CoA | cytosol | 4.1.1.9 | WP_092551152.1 | -
MCITS: 2-methylcitrate synthase | H2O + Oxaloacetate + Propanoyl-CoA -> 2-Methylcitrate + CoA + H+ | cytosol | 2.3.3.5 | - | -
MCITD: 2-methylcitrate dehydratase | 2-Methylcitrate -> Cis-2-Methylaconitate + H2O | cytosol | 4.2.1.79 | WP_092549393.1 | -
MICITDr: 2-methylisocitrate dehydratase | Cis-2-Methylaconitate + H2O <-> Methylisocitrate | cytosol | 4.2.1.99 | - | -
PTA2: Phosphate acetyltransferase | Phosphate + Propanoyl-CoA -> CoA + Propanoyl phosphate | cytosol | 2.3.1.8 | - | -
MNNH: D-mannonate hydrolyase | D-Mannonate -> 2-Dehydro-3-deoxy-D-gluconate + H2O | cytosol | 4.2.1.8 | - | -
DDGLK: 2-dehydro-3-deoxygluconokinase | 2-Dehydro-3-deoxy-D-gluconate + ATP -> 2-Dehydro-3-deoxy-D-gluconate 6-phosphate + ADP + H+ | cytosol | 2.7.1.45 | WP_092551948.1 | -
PACCOAE: Ring 1,2-phenylacetyl-CoA epoxidase (NADPH) | H+ + NADPH + O2 + Phenylacetyl-CoA -> H2O + NADP+ + Ring 1,2-epoxyphenylacetyl-CoA | cytosol | - | WP_092551155.1 and WP_092551158.1 and WP_092552152.1 and WP_092552155.1 and WP_092552158.1 | -
REPHACCOAI: Ring 1,2-epoxyphenylacetyl-CoA isomerase (oxepin-CoA forming) | Ring 1,2-epoxyphenylacetyl-CoA <-> 2-oxepin-2(3H)-ylideneacetyl-CoA | cytosol | - | - | -
OXCOAHDH: Oxepin-CoA hydrolase/ 3-oxo-5,6-dehydrosuberyl-CoA semialdehyde dehydrogenase (NADP+) | 2-oxepin-2(3H)-ylideneacetyl-CoA + 2 H2O + NADP+ -> 3-oxo-5,6-dehydrosuberyl-CoA + 2 H+ + NADPH | cytosol | - | WP_092551163.1 | -
OXDHCOAT: 3-oxo-5,6-dehydrosuberyl-CoA thiolase | 3-oxo-5,6-dehydrosuberyl-CoA + CoA -> 2,3-dehydroadipyl-CoA + Acetyl-CoA | cytosol | 2.3.1.223 | - | -
DHACOAH: 2,3-dehydroadipyl-CoA hydratase | 2,3-dehydroadipyl-CoA + H2O <-> (3S)-3-Hydroxyadipyl-CoA | cytosol | 4.2.1.17 | WP_092552161.1 or WP_092552706.1 | -
HADPCOADH3: 3-hydroxyadipyl-CoA dehydrogenase (NAD+) | (3S)-3-Hydroxyadipyl-CoA + NAD+ <-> H+ + NADH + 3-Oxoadipyl-CoA | cytosol | 1.1.1.35 | - | -
HXCT: Acetyl-CoA:hexanoate-CoA transferase | Acetyl-CoA + Hexanoate (n-C6:0) -> Acetate + Hexanoyl-CoA (n-C6:0CoA) | cytosol | 2.8.3.8 | WP_092549502.1 and WP_092557283.1 | -
PFK_2: Phosphofructokinase | ATP + D-Tagatose 6-phosphate -> ADP + H+ + D-Tagatose 1,6-biphosphate | cytosol | 2.7.1.56 | - | -
PGLYCP: Phosphoglycolate phosphatase | 2-Phosphoglycolate + H2O -> Glycolate + Phosphate | cytosol | 3.1.3.18 | WP_092550243.1 | -
GLYCTO2: Glycolate oxidase | Glycolate + Ubiquinone-8 -> Glyoxylate + Ubiquinol-8 | cytosol | - | WP_092554817.1 | -
GLYCTO3: Glycolate oxidase | Glycolate + Menaquinone 8 -> Glyoxylate + Menaquinol 8 | cytosol | - | WP_092554817.1 | -
GLYCTO4: Glycolate oxidase | 2-Demethylmenaquinone 8 + Glycolate -> 2-Demethylmenaquinol 8 + Glyoxylate | cytosol | - | WP_092554817.1 | -
PMANM: Phosphomannomutase | D-Mannose 1-phosphate <-> D-Mannose 6-phosphate | cytosol | 5.4.2.8 | WP_092547896.1 or WP_092557151.1 | -
MN6PP: Mannose 6-phosphate phosphatase | H2O + D-Mannose 6-phosphate -> D-Mannose + Phosphate | cytosol | - | WP_092551975.1 or WP_092557003.1 | -
HEX4: Hexokinase (D-mannose:ATP) | ATP + D-Mannose -> ADP + H+ + D-Mannose 6-phosphate | cytosol | 2.7.1.7 | WP_092547788.1 | -
RMI: L-rhamnose isomerase | L-Rhamnose <-> L-Rhamnulose | cytosol | 5.3.1.14 | WP_092550058.1 | -
RMK: Rhamnulokinase | ATP + L-Rhamnulose -> ADP + H+ + L-Rhamnulose 1-phosphate | cytosol | 2.7.1.5 | WP_092550080.1 or WP_092554563.1 | -
SUCR: Sucrose hydrolyzing enzyme | H2O + Sucrose -> D-Fructose + D-Glucose | cytosol | 3.2.1.48 | WP_092554978.1 | -
UDPG4E: UDPglucose 4-epimerase | UDPglucose <-> UDPgalactose | cytosol | 5.1.3.2 | WP_092551483.1 or WP_092552459.1 or WP_092555644.1 or WP_092556470.1 or WP_092556506.1 or WP_092556902.1 | -
URIH: Uridine hydrolase | H2O + Uridine -> D-Ribose + Uracil | cytosol | 3.2.2.3 | WP_092550477.1 or WP_092556423.1 | -
XYLI1: Xylose isomerase | D-Xylose <-> D-Xylulose | cytosol | 5.3.1.5 | WP_092550968.1 | -
XYLK: Xylulokinase | ATP + D-Xylulose -> ADP + H+ + D-Xylulose 5-phosphate | cytosol | 2.7.1.17 | WP_092554776.1 or WP_092557704.1 | -